Organism: Paraplanobispora siamensis. Proteins placed by automatic annotation (unreviewed entries).

Sub-pathway: UDP from UMP (UMPK route)
Step 1 of 1: UMP kinase (EC 2.7.4.22). Genes: pyrH (Psi01_08670, A0A8J3SCG6)
  UMP + ATP = UDP + ADP [RHEA:24400]

Sub-pathway: CTP from UDP
Step 2 of 2: CTP synthase (glutamine hydrolyzing) (EC 6.3.4.2). Genes: Psi01_74870 (A0A8J3WQF7)
  UTP + L-glutamine + ATP + H2O = CTP + L-glutamate + ADP + phosphate + 2 H(+) [RHEA:26426]
Step 2 of 2: CTP synthase (glutamine hydrolyzing) (EC 6.3.4.2). Genes: pyrG (Psi01_56530, A0A8J3SSX3)
  UTP + L-glutamine + ATP + H2O = CTP + L-glutamate + ADP + phosphate + 2 H(+) [RHEA:26426]
  L-glutamine + H2O = L-glutamate + NH4(+) [RHEA:15889]
  UTP + NH4(+) + ATP = CTP + ADP + phosphate + 2 H(+) [RHEA:16597]

Pathway: CTP biosynthesis via de novo pathway (pyrimidine metabolism) in Paraplanobispora siamensis.
